Exchange and demand reactions in Clostridium fallax DSM 2631
Subsystem of EMBL GEMs Clostridium fallax DSM 2631, a genome-scale metabolic model of Clostridium fallax DSM 2631. It holds 152 reactions.

Boundary reactions, extracellular space, both ways: D-Glucose; H2O; 1,3-Propanediol; H+; 2 Hydroxymethyl phenol; 2-Oxobutanoate; 2-Phosphoglycolate; L-Leucine; 3'-AMP; 3'-cmp; 3'-GMP; L-alanine-D-glutamate-meso-2,6-diaminoheptanedioate; 3'-UMP; 4-Hydroxybenzaldehyde; 4-Hydroxybenzoate; L-Alanine; Chloride; L-Arabinose; Acetaldehyde; N-Acetyl-D-glucosamine; Acetate; Choline; Phosphate; Riboflavin; Adenosine; Ammonium; Adenine; Agmatine; L-Malate; D-Alanyl-D-alanine; D-Alanine; L-Threonine; L-Arginine; Allantoin; Cys-Gly; Maltose; Maltotriose; N-Acetyl-D-glucosamine(anhydrous)N-Acetylmuramic acid; Fe3+; Arbutin; L-Lysine; Ornithine; L-Aspartate; Potassium; L-Proline; Cellobiose; Methanol; Butyrate (n-C4:0); Benzaldehyde; Benzoate; Calcium; 1,5-Diaminopentane; Cellulose (n=6 repeating units); Choline sulfate; Citrate; Magnesium; Mn2+; Co2+; Zinc; Succinate; Formate; Oxalate; CO2; Coenzyme A; Cu2+; O2; L-Glutamate; Cytidine; Deoxyadenosine; Deoxycytidine; Dihydroxyacetone; D-Lactate; Deoxyribose; Deoxyuridine; Ethanolamine; Ethanol; H2; Fe2+; Folate; D-Fructose; L-Fucose; Fumarate; Sn-Glycero-3-phosphoethanolamine; D-Galactose; Galactitol; D-Gluconate; D-Glucuronate; Glycerol 3-phosphate; Glycine betaine; Glycerol; Guanine; Hydrogen sulfide; Protoheme; L-Histidine; 4-Hydroxyphenylacetate; Hydroquinone; Hypoxanthine; Taurine; Indole 3 acetaldehyde; L-Isoleucine; Myo-Inositol; Lactose; L-alanine-L-glutamate; L-Lactate; Laminaribiose; Laminarin (n=30 repeat units, beta -1,3 glc); Maltotetraose; D-Mannose; Two linked disacharide pentapeptide murein units (uncrosslinked, middle of chain); Two disacharide linked murein units, pentapeptide crosslinked tetrapeptide (A2pm->D-ala) (middle of chain); Two disacharide linked murein units, pentapeptide corsslinked tripeptide (A2pm->A2pm) (middle of chain); Three linked disacharide pentapeptide murein units (uncrosslinked, middle of chain); Three disacharide linked murein units (pentapeptide crosslinked tetrapeptide (A2pm->D-ala) tetrapeptide corsslinked tetrapeptide (A2pm->D-ala)) (middle of chain); Two disacharide linked murein units, tetrapeptide corsslinked tetrapeptide (A2pm->D-ala) (middle of chain); Three disacharide linked murein units (tetrapeptide crosslinked tetrapeptide (A2pm->D-ala) & tetrapeptide corsslinked tetrapeptide (A2pm->D-ala)) (middle of chain); Two linked disacharide pentapeptide and tetrapeptide murein units (uncrosslinked, middle of chain); Two linked disacharide tetrapeptide murein units (uncrosslinked, middle of chain); Two linked disacharide tetrapeptide and tripeptide murein units (uncrosslinked, middle of chain); Two linked disacharide pentapeptide and tripeptide murein units (uncrosslinked, middle of chain); Melibiose; L-Methionine; Undecaprenyl-diphospho-N-acetylmuramoyl-(N-acetylglucosamine)-L-ala-D-glu-meso-2,6-diaminopimeloyl-D-ala-D-ala; Undecaprenyl diphosphate; Nitrite; Nitrate; Uridine; Undecaprenyl diphosphate galactose-rhamnose-mannose-abequose-acetyl; Phenylacetic acid; (R)-Pantothenate; Propionate (n-C3:0); O-Phospho-L-serine; Putrescine; Pullulan (n=1200 repeat units, alpha-1,4 and alph-1,6 bounds); Pyruvate; Sulfate; L-Tryptophan; L-Valine; Spermidine; Urea; D-Ribose; Salicin; Sulfur; Thymidine; Toluene; Thiosulfate; Undecaprenyl phosphate; Uracil; Xanthine.

Boundary reactions, cytosol, leaves the system: 4-Hydroxy-benzyl alcohol; 5'-deoxyribose; Lipoate (protein bound); Siroheme.